# Oxidative phosphorylation - Emticicia sp. 21SJ11W-3
KEGG pathway emz00190
Organism: Emticicia sp. 21SJ11W-3 (Prokaryotes > Bacteria > Bacteroidota > Emticicia)
Genes are placed on KEGG's reference pathway by orthology. The organism may not use every step.
Class: Metabolism > Energy metabolism

Reactions:
  Succinate + Quinone => Fumarate + Hydroquinone. Quinone + Succinate <=> Hydroquinone + Fumarate (R02164, EC 1.3.5.1). Catalysed by succinate dehydrogenase flavoprotein subunit: MB380_00715; succinate dehydrogenase iron-sulfur subunit: MB380_00710; succinate dehydrogenase cytochrome b subunit: MB380_00720.
  Ubiquinone + NADH + H+ => Ubiquinol + NAD+. Ubiquinone + NADH + H+ + 4 H+ <=> Ubiquinol + NAD+ + 4 H+ (R11945, EC 7.1.1.2). Catalysed by NADH-quinone oxidoreductase subunit A: MB380_11750, MB380_16440; NADH-quinone oxidoreductase subunit B: MB380_11745, nuoB (MB380_16445); NADH-quinone oxidoreductase subunit C: MB380_08875, MB380_11740; NADH-quinone oxidoreductase subunit D: nuoD (MB380_11735), MB380_15460; NADH-quinone oxidoreductase subunit E: nuoE (MB380_11730); NADH-quinone oxidoreductase subunit F: nuoF (MB380_11725); NADH-quinone oxidoreductase subunit G: MB380_11720; NADH-quinone oxidoreductase subunit H: nuoH (MB380_11715), MB380_20105; NADH-quinone oxidoreductase subunit I: MB380_11710; NADH-quinone oxidoreductase subunit J: MB380_07330, MB380_11705; NADH-quinone oxidoreductase subunit K: nuoK (MB380_00925); NADH-quinone oxidoreductase subunit L: nuoL (MB380_00920), nuoL (MB380_15665); NADH-quinone oxidoreductase subunit M: MB380_00915, MB380_15670; NADH-quinone oxidoreductase subunit N: MB380_00910, MB380_15675; NAD(P)H-quinone oxidoreductase subunit 4L: nuoK (MB380_07335).

Other genes on the map:
  MB380_07875: NAD(P)/FAD-dependent oxidoreductase [K03885; EC 1.6.5.9]
  cyoE (MB380_18585): heme o synthase [K02257; EC 2.5.1.141]
  MB380_18570: cytochrome C oxidase subunit IV family protein [K02277; EC 7.1.1.9]
  MB380_18575: cytochrome c oxidase subunit 3 [K02276; EC 7.1.1.9]
  MB380_18580: cytochrome c oxidase subunit 3 [K02276; EC 7.1.1.9]
  MB380_19375: cytochrome c oxidase subunit 3 [K02276; EC 7.1.1.9]
  MB380_18595: cbb3-type cytochrome c oxidase subunit I [K02274; EC 7.1.1.9]
  MB380_18600: cytochrome c oxidase subunit II [K02275; EC 7.1.1.9]
  MB380_18590: COX15/CtaA family protein [K02259; EC 1.17.99.9]
  ccoN (MB380_16225): cytochrome-c oxidase, cbb3-type subunit I [K15862; EC 7.1.1.9]
  MB380_16220: CcoQ/FixQ family Cbb3-type cytochrome c oxidase assembly chaperone [K00407]
  MB380_16215: c-type cytochrome [K00406]
  MB380_05085: cytochrome ubiquinol oxidase subunit I [K00425; EC 7.1.1.7]
  MB380_07525: ThuA domain-containing protein [K08738]
  MB380_14430: c-type cytochrome [K08738]
  atpA (MB380_19470): F0F1 ATP synthase subunit alpha [K02111; EC 7.1.2.2, 7.2.2.1]
  atpD (MB380_00115): F0F1 ATP synthase subunit beta [K02112; EC 7.1.2.2, 7.2.2.1]
  atpG (MB380_19465): ATP synthase F1 subunit gamma [K02115]
  atpH (MB380_14475): ATP synthase F1 subunit delta [K02113]
  atpC (MB380_00110): ATP synthase F1 subunit epsilon [K02114]
  atpB (MB380_14460): F0F1 ATP synthase subunit A [K02108]
  atpF (MB380_14470): F0F1 ATP synthase subunit B [K02109]
  atpE (MB380_14465): F0F1 ATP synthase subunit C [K02110]
  MB380_17825: inorganic pyrophosphatase [K01507; EC 3.6.1.1]
  ppk1 (MB380_16715): polyphosphate kinase 1 [K00937; EC 2.7.4.1]

Modules complete in this genome:
  Cytochrome c oxidase, cbb3-type (M00156)
  NADH:quinone oxidoreductase, prokaryotes (M00144)
  Cytochrome c oxidase, prokaryotes (M00155)
  F-type ATPase, prokaryotes and chloroplasts (M00157)
